A KEGG organism pathway
Organism: Bradyrhizobium sp. BTAi1 (Prokaryotes > Bacteria > Alphaproteobacteria > Bradyrhizobium)
Genes are placed on KEGG's reference pathway by orthology. The organism may not use every step.

[Reactions]
* L-Glutamate => L-Glutamyl 5-phosphate. ATP + L-Glutamate <=> ADP + L-Glutamyl 5-phosphate (R00239, EC 2.7.2.11). Catalysed by glutamate 5-kinase: proB (BBta_0422).
* L-Glutamyl 5-phosphate => L-Glutamate 5-semialdehyde. L-Glutamate 5-semialdehyde + Orthophosphate + NADP+ <=> L-Glutamyl 5-phosphate + NADPH + H+ (R03313, EC 1.2.1.41). Catalysed by glutamate-5-semialdehyde dehydrogenase: proA (BBta_0419).

Name of this pathway: Carbapenem biosynthesis - Bradyrhizobium sp. BTAi1
KEGG pathway bbt00332
Class: Metabolism > Biosynthesis of other secondary metabolites
